Carbohydrate-active enzymes of one genome, by CAZy family (JGI protein ids).
Glycoside Hydrolases (GH) in 181 proteins; GlycosylTransferases (GT) in 96 proteins; Polysaccharide Lyases (PL) in 9 proteins; Carbohydrate Esterases (CE) in 18 proteins; Auxiliary Activitys (AA) in 39 proteins; Carbohydrate-Binding Modules (CBM) in 38 proteins

GH1
  63683
GH2
  116419
  134069
  94451
  36892
  79530
GH3
  98975
  123301
  131157
  113934
  112573
  129465
  133208
  115635
  117015
  128723
  130772
GH5
  128347
  43231
  16349
  11221
  101608
  98943
  117933
  130418
  54402
  106730
  60573
GH5+CBM1
  130878
  134719
GH6
  130480
GH7
  126277
  131025
GH7+CBM1
  129558
GH10
  126808
GH10+CBM1
  133950
GH11
  116305
  79740
GH12
  102071
  98740
GH13
  131634
  106985
  109975
GH13+GH133
  99274
GH13+GT5
  80326
GH15
  132530
GH15+CBM20
  126896
GH16
  101785
  127662
  133165
  129769
  133216
  13719
  98092
  102724
  54996
  82777
GH17
  110323
  102365
  134263
  32814
  107478
GH18
  119045
  134966
  81470
  134178
  27481
  124496
  99174
GH18+CBM18+GH18
  111355
GH20
  127595
GH20+CE16
  130358
GH25
  131777
  94530
GH27
  110868
GH28
  132555
  131605
GH31
  27327
  90786
  130849
  133031
  125627
GH32
  121707
GH35
  134509
GH36
  125231
  30643
GH37
  102275
GH38
  105238
GH43
  100028
  133571
  49070
  100899
  117082
  131779
  100443
  101711
  120660
GH43+CBM6
  124120
GH43+CBM91
  133225
  132895
GH43+CBMnc
  116002
GH47
  127314
  106697
  112023
  134126
  105435
  119619
GH51
  128307
  5206
  132152
GH53
  132823
GH55
  131348
  120024
GH62
  116371
GH63
  100534
GH65
  99569
GH65+CBMnc
  104638
GH71
  121260
  126593
  124056
  131010
  125897
GH71+CBM24+CBM24
  131867
GH72
  97461
  131319
  90626
GH72+CBM43
  102916
  134275
  18889
GH75
  99775
  116945
GH76
  133925
  102688
  71772
  131963
  134712
  133345
  116564
  52386
  133110
GH78
  132761
GH79
  102903
GH81
  42758
GH84
  126120
GH92
  134542
  56516
  131917
  119341
  128633
  126982
GH93
  41293
GH105
  132996
  109539
GH114
  105193
  119168
GH115
  132640
GH125
  131916
  88954
GH128
  122725
GH131
  20681
GH132
  80592
  121784
GH134
  133120
  134739
GH135
  105188
  119723
GH146
  126289
GH154
  132822
GH171
  133199
GHnc
  104018
  100054
  93559
  78810
GT1
  133607
  134472
  100181
  102250
  99401
  51598
  109086
  118225
GT2
  126259
  40274
  109901
  118510
  92608
  101481
  134896
  132785
  71027
  53837
  101294
  118314
  100277
  121074
  132463
GT3
  26210
GT4
  125743
  132829
  123330
  114100
  27952
GT8
  122425
  104481
  110494
  114896
GT15
  98195
  121990
  24254
GT20
  103541
  109587
  16096
  97576
  103644
  118595
GT21
  109754
GT22
  123994
  111686
  120599
  60111
GT24
  122982
GT31
  21224
  114353
  105471
GT32
  119343
  117458
  102377
  100338
  126124
  99375
  134991
GT33
  62851
GT34
  121385
  30183
GT35
  108577
GT39
  17548
  103377
  120676
GT41
  99079
GT48
  128949
GT50
  106815
GT57
  107667
  105144
GT58
  97790
GT59
  95158
GT62
  104010
  115968
  114743
GT66
  84144
GT69
  132109
GT71
  91224
  31192
  100228
  112592
  119690
GT76
  110968
GT90
  99049
  109432
  98932
GTnc
  104169
  127926
  70697
  41773
  64364
  94374
  110064
  133941
  56358
PL1
  56518
  134534
  114705
  126455
  130367
PL3
  114799
  109083
PL4
  88393
PL20
  123233
CE1
  130881
CE4
  32281
  121902
CE5
  117073
  121045
  134808
  127010
CE9
  113042
CE12
  45887
CE16
  124736
CEnc
  101114
  126549
  112322
  27411
  127648
AA1
  129346
  132033
  132050
  121449
  121693
  132650
  117645
AA2
  134176
  102549
AA3
  117348
  134075
  135140
  123864
  98638
  85051
  134591
  131021
  132658
  130476
  89940
  131577
  132893
AA4
  115869
  134433
  133017
AA6
  99170
AA7
  133550
AA9
  131897
  104783
  123837
  134307
AA9+CBM1
  118226
AA11
  26809
  113182
AA13
  104467
AA16
  105047
CBM1+GH6
  117128
CBM14
  129668
CBM18+CBM18+GH18
  120613
  118474
CBM18+CE4
  115541
CBM18+GH16
  78993
CBM18+GH18
  124375
CBM21
  34576
CBM32+AA5
  120087
  131090
  115951
CBM48
  91231
  101004
CBM48+GH13
  73139
CBM50
  11730
CBM50+CBM18+GH18
  64307
CBM50+CBM50
  100857
CBM50+CBM50+CBM50
  132571
  134501
  110690
CBM87+CE18
  117338

Name of this entry: Aspergillus candidus CBS 102.13 v1.0 (Aspcand1).